Clusters of the STRING functional association network
Organism: Pan troglodytes

High mobility group protein HMGA, and Mesodermal-endodermal cell signaling: LHFPL6, LPP, HMGA2, LOC740219, CK820_G0045089
Mitochondrial transcription, and Mitochondrial DNA replication: TFB2M, GABPB1, POLG, SHBG, SP2, POLG2, POLRMT, MGME1, LOC737921, MTERF1, LHFPL3, SSBP1, MTERF3, GABPA, TWNK, RHCG, CK820_G0055568, TFAM, SSBP1-2, ENSPTRP00000076211, ENSPTRP00000090167
Cytoskeletal calyx, and Dedicator of cytokinesis D, C2 domain: PPP1R17, CCIN, CYLC2, DOCK11, DOCK9
Mostly uncharacterized, incl. WD repeat-containing protein WDR44/Dgr2, and Transcription factor SOX-12/11/4: STMN1, TMEM53, CHI3L1, C16H16orf54, ASPHD1, TMEM219, DOC2A, C16H16orf92, N4BP1, VEZF1, SRRD, NISCH, ZNF275, MYPOP, TAOK3, SOX4, SOX12, ASPHD2, LOC741150, TAOK2, ST7L, CK820_G0046933, TPST2, SEZ6L2, MAZ, WDR44
Mixed, incl. Aspartyl/asparaginy/proline hydroxylase, and TMEM248/TMEM219 domain: TMEM53, CHI3L1, C16H16orf54, ASPHD1, TMEM219, DOC2A, C16H16orf92, N4BP1, SRRD, TAOK3, ASPHD2, TAOK2, ST7L, TPST2, SEZ6L2
Mixed, incl. TMEM248/TMEM219 domain, and Double C2 protein, alpha/beta/gamma: CHI3L1, C16H16orf54, ASPHD1, TMEM219, DOC2A, C16H16orf92, TAOK3, TAOK2, ST7L, SEZ6L2
Mixed, incl. Double C2 protein, alpha/beta/gamma, and Aspartyl/Asparaginyl beta-hydroxylase: C16H16orf54, ASPHD1, DOC2A, C16H16orf92, SEZ6L2
Transcription initiation from mitochondrial promoter, and Mitochondrial DNA replication: TFB2M, GABPB1, POLG, POLG2, POLRMT, MGME1, LOC737921, MTERF1, MTERF3, GABPA, TWNK, RHCG, CK820_G0055568, TFAM, SSBP1-2
Mixed, incl. Protein-tyrosine sulfotransferase-like, and Aspartyl/asparaginy/proline hydroxylase: TMEM53, N4BP1, SRRD, ASPHD2, TPST2
Mixed, incl. WD repeat-containing protein WDR44/Dgr2, and Transcription factor SOX-12/11/4: STMN1, VEZF1, NISCH, ZNF275, MYPOP, SOX4, SOX12, LOC741150, CK820_G0046933, MAZ, WDR44
Mixed, incl. Transcription factor SOX-12/11/4, and Regulation of thrombin-activated receptor signaling pathway: STMN1, NISCH, MYPOP, SOX4, SOX12, MAZ
Transcription initiation from mitochondrial promoter: TFB2M, POLRMT, LOC737921, CK820_G0055568, TFAM
WD repeat-containing protein WDR44/Dgr2, and Positive regulation of endothelial cell differentiation: VEZF1, ZNF275, LOC741150, CK820_G0046933, WDR44
Mostly uncharacterized, incl. G-patch domain, and Piccolo Zn-finger: TMEM52, PHF13, CAMTA1, GPATCH4, DHX32, TCERG1L, TMEM134, OPCML, NXPH4, UHRF1BP1L, GSX1, SLC25A21, GPATCH2L, DNASE1L2, ZNF629, ZNF700, TMEM169, CCNL1, TBX20, FAM104B, FAM199X, SUGP2, OR4C5, FANK1, OR5L1, LBX2, PCNX4, IQSEC2, GPATCH8, RNF38, CK820_G0053272, PCLO, AKAP9-2, C6orf223, PROSER2, ENSPTRP00000068478, SFSWAP, ARHGEF10, RPS6KA6, ZNF595, HMX3, PDZRN3, BBOF1, GPATCH2, ZNF717, BSN, GCNT2, CK820_G0051613, ENSPTRP00000085648, OPHN1, ENSPTRP00000092254
Mostly uncharacterized, incl. G-patch domain, and Piccolo Zn-finger: TMEM52, PHF13, CAMTA1, GPATCH4, DHX32, TCERG1L, TMEM134, OPCML, NXPH4, UHRF1BP1L, GSX1, SLC25A21, GPATCH2L, DNASE1L2, ZNF629, ZNF700, TMEM169, CCNL1, TBX20, FAM199X, SUGP2, FANK1, OR5L1, LBX2, PCNX4, IQSEC2, GPATCH8, RNF38, PCLO, AKAP9-2, C6orf223, PROSER2, SFSWAP, ARHGEF10, RPS6KA6, ZNF595, HMX3, PDZRN3, BBOF1, GPATCH2, ZNF717, BSN, GCNT2, CK820_G0051613, OPHN1, ENSPTRP00000092254
Mostly uncharacterized, incl. Piccolo Zn-finger, and GS homeobox 1/2: PHF13, CAMTA1, DHX32, TCERG1L, OPCML, GSX1, SLC25A21, DNASE1L2, ZNF629, TMEM169, TBX20, FAM199X, FANK1, OR5L1, LBX2, IQSEC2, RNF38, PCLO, AKAP9-2, PROSER2, ARHGEF10, RPS6KA6, ZNF595, HMX3, PDZRN3, BBOF1, ZNF717, BSN, GCNT2, OPHN1, ENSPTRP00000092254
Mostly uncharacterized, incl. Piccolo Zn-finger, and GS homeobox 1/2: CAMTA1, DHX32, TCERG1L, OPCML, GSX1, TMEM169, FAM199X, FANK1, IQSEC2, RNF38, PCLO, PROSER2, ARHGEF10, RPS6KA6, BBOF1, ZNF717, BSN, GCNT2, OPHN1
Mostly uncharacterized, incl. CG-1 DNA-binding domain, and Transcription elongation regulator 1-like: CAMTA1, DHX32, TCERG1L, FAM199X, FANK1, IQSEC2, PROSER2, ARHGEF10, RPS6KA6, BBOF1, ZNF717, GCNT2, OPHN1
Mixed, incl. N-acetyllactosaminide beta-1,6-N-acetylglucosaminyltransferase activity, and Oligonucleotide/oligosaccharide-binding (OB)-fold: DHX32, FAM199X, FANK1, ZNF717, GCNT2
Mixed, incl. Piccolo Zn-finger, and GS homeobox 1/2: OPCML, GSX1, TMEM169, RNF38, PCLO, BSN
Mostly uncharacterized, incl. Corneocyte development, and Pulmonary valve formation: PHF13, SLC25A21, DNASE1L2, ZNF629, TBX20, OR5L1, LBX2, AKAP9-2, ZNF595, HMX3, PDZRN3, ENSPTRP00000092254
Mixed, incl. Pericentrin-AKAP-450 domain of centrosomal targeting protein, and Zinc finger, TRAF-type: ZNF629, OR5L1, AKAP9-2, ZNF595, PDZRN3
Mixed, incl. G-patch domain, and Transmembrane 52: TMEM52, GPATCH4, TMEM134, NXPH4, UHRF1BP1L, GPATCH2L, ZNF700, CCNL1, SUGP2, PCNX4, GPATCH8, C6orf223, SFSWAP, GPATCH2, CK820_G0051613
Transmembrane 52, and G-patch domain: TMEM52, GPATCH4, NXPH4, GPATCH8, GPATCH2
Mixed, incl. Transmembrane protein 230/134, and Bridge-like lipid transfer protein family member 3A/B: TMEM134, UHRF1BP1L, GPATCH2L, ZNF700, C6orf223
Protein FAM104, and Family 104: FAM104B, OR4C5, CK820_G0053272, ENSPTRP00000068478, ENSPTRP00000085648
Mostly uncharacterized, incl. DNA catabolic process, endonucleolytic, and Cellularization cleavage furrow: TMEM234, DNASE2B, SIPA1L2, PRTG, NME4, PRR35, CENPO, PKDCC, KCNG3, PUS10, KLHDC8B, KBTBD12, CORIN, CCDC28A, VWC2, SPATA48, ZNF706-2, FAM189A2, ABITRAM, SRA1, MOB3A, SIPA1L1, KLHDC8A, TOGARAM2, CCDC36, TOGARAM1, TJP2, SOWAHA, METRN, DNASE1L1, SOWAHA-2, ZNF354C, METRNL, CRELD1, TMEM71, LZTS2, INKA2, LZTS1, ZNF888, TMEM245, C11orf21, THSD7A, DNASE2
Mostly uncharacterized, incl. DNA catabolic process, endonucleolytic, and Cellularization cleavage furrow: DNASE2B, SIPA1L2, PRTG, NME4, PRR35, CENPO, PKDCC, KCNG3, KLHDC8B, KBTBD12, CORIN, VWC2, SPATA48, FAM189A2, MOB3A, SIPA1L1, KLHDC8A, CCDC36, TOGARAM1, TJP2, SOWAHA, METRN, DNASE1L1, SOWAHA-2, ZNF354C, METRNL, TMEM71, LZTS2, INKA2, LZTS1, ZNF888, C11orf21, THSD7A, DNASE2
Mostly uncharacterized, incl. Deoxyribonuclease II, and Cellularization cleavage furrow: DNASE2B, SIPA1L2, PRTG, NME4, PRR35, CENPO, PKDCC, KCNG3, KLHDC8B, KBTBD12, CORIN, VWC2, SPATA48, FAM189A2, SIPA1L1, KLHDC8A, CCDC36, TOGARAM1, TJP2, SOWAHA, METRN, DNASE1L1, SOWAHA-2, TMEM71, LZTS2, INKA2, LZTS1, THSD7A, DNASE2
Mixed, incl. Cellularization cleavage furrow, and C-terminal domain of SPAR protein: SIPA1L2, PRTG, NME4, PRR35, PKDCC, KCNG3, KLHDC8B, KBTBD12, VWC2, SIPA1L1, KLHDC8A, CCDC36, TOGARAM1, METRN, TMEM71, LZTS2, INKA2, LZTS1
Mixed, incl. Zinc finger protein 750, and 2,4-dienoyl-CoA reductase (NADPH) activity: SIPA1L2, NME4, PRR35, PKDCC, KCNG3, KBTBD12, VWC2, CCDC36, TOGARAM1, METRN
Mixed, incl. Zinc finger protein 750, and C-terminal domain of SPAR protein: SIPA1L2, PRR35, KCNG3, KBTBD12, CCDC36
Leucine zipper putative tumor suppressor, and FAM212 domain: PRTG, SIPA1L1, LZTS2, INKA2, LZTS1
Mixed, incl. Deoxyribonuclease II, and Mis6-Sim4 complex: DNASE2B, CENPO, CORIN, SPATA48, FAM189A2, TJP2, SOWAHA, DNASE1L1, SOWAHA-2, THSD7A, DNASE2
Mixed, incl. Mis6-Sim4 complex, and Regulation of systemic arterial blood pressure by atrial natriuretic peptide: CENPO, CORIN, FAM189A2, TJP2, SOWAHA, SOWAHA-2
Gamma DNA polymerase complex, and Ammonia transport: POLG, POLG2, TWNK, RHCG, SSBP1-2
Deoxyribonuclease II, and Deoxyribonuclease I: DNASE2B, SPATA48, DNASE1L1, THSD7A, DNASE2
Mixed, incl. MOB kinase activator family, and Positive regulation of brown fat cell differentiation: MOB3A, ZNF354C, METRNL, ZNF888, C11orf21
Mixed, incl. ZNF706/At2g23090 superfamily, and Glycine cleavage system H-protein/Simiate: PUS10, ZNF706-2, ABITRAM, TOGARAM2, CRELD1
Mixed, incl. Heterotrimeric G-protein complex, and Adrenoceptors: GNAI3, KCNJ9, PDC, GNG4, CHRM3, ADRB1, GRK5, GNG3, CHRM1, KCNJ6, PTGER2, CHRM5, KCNJ3, ADRA1D, PLCB1, PLCB4, GNAZ, GNAI2, GNB4, MTNR1A, PTGER4, ADRB2, ADRA1B, GNGT1, GNG11, GNG10, CYSLTR1, ADRB3, CASR, GABBR2, MTNR1B, GNAQ, HRH1, ADRA2C, GNGT2, ADRA2A, TBXA2R, GNG2, GNB1, GNG7, ENSPTRP00000070111, LOC129137227, GNAI1, GNA11, ENSPTRP00000075783, GABBR1, PREX1, GNB2, PLCB3, PTGER1, GNAO1, GNG8, GNA14, CYSLTR2, GNB2-2, KCNJ5, ENSPTRP00000093443, GNA15, CK820_G0040666
